Pathway: Taurine and hypotaurine metabolism - Mycoplasma cavipharyngis
KEGG pathway mcag00430
Organism: Mycoplasma cavipharyngis (Prokaryotes > Bacteria > Mycoplasmatota > Mycoplasmoides)
Genes are placed on KEGG's reference pathway by orthology. The organism may not use every step.
Class: Metabolism > Metabolism of other amino acids

Phosphate acetyltransferase-acetate kinase pathway, acetyl-CoA => acetate (module M00579, complete in this genome):
1. Acetyl-CoA <=> Acetyl phosphate. Acetyl-CoA + Orthophosphate <=> CoA + Acetyl phosphate (R00230, EC 2.3.1.8). Catalysed by phosphate acetyltransferase: MCAV_01580.
2. Acetyl phosphate <=> Acetate. ATP + Acetate <=> ADP + Acetyl phosphate (R00315, EC 2.7.2.1). Catalysed by acetate kinase: MCAV_06560.

Modules complete in this genome:
  Phosphate acetyltransferase-acetate kinase pathway, acetyl-CoA => acetate (M00579)
